Organism: Psychrobacter cryohalolentis K5. Proteins placed by automatic annotation (unreviewed entries).

Other members. Genes: Pcryo_1319 (Q1QB53)

Pathway: nitrate reduction (assimilation) (nitrogen metabolism) in Psychrobacter cryohalolentis K5.
